Pathway: Cyanoamino acid metabolism - Taylorella equigenitalis 14/56
KEGG pathway teg00460
Organism: Taylorella equigenitalis 14/56 (Prokaryotes > Bacteria > Betaproteobacteria > Taylorella)
Derived from the reference map by orthology, which does not show that the pathway is active here.
Class: Metabolism > Metabolism of other amino acids

Reactions:
* L-Asparagine => L-Aspartate. L-Asparagine + H2O <=> L-Aspartate + Ammonia (R00485, EC 3.5.1.1). Catalysed by L-asparaginase: KUK_1232; L-asparaginase / beta-aspartyl-peptidase: KUK_0302.
* 3-Cyano-L-alanine => gamma-Glutamyl-beta-cyanoalanine. 3-Cyano-L-alanine + L-Glutamate <=> gamma-Glutamyl-beta-cyanoalanine + H2O (R03970, EC 2.3.2.2). Catalysed by gamma-glutamyltranspeptidase / glutathione hydrolase: ggt (KUK_1266).
* 3-Aminopropiononitrile => gamma-Glutamyl-beta-aminopropiononitrile. 3-Aminopropiononitrile + L-Glutamate <=> gamma-Glutamyl-beta-aminopropiononitrile + H2O (R03971, EC 2.3.2.2). Catalysed by gamma-glutamyltranspeptidase / glutathione hydrolase: ggt.
* Glycine <=> L-Serine. 5,10-Methylenetetrahydrofolate + Glycine + H2O <=> Tetrahydrofolate + L-Serine (R00945, EC 2.1.2.1). Catalysed by glycine hydroxymethyltransferase: glyA (KUK_0292).
